Organism: Dialister hominis. Proteins placed by automatic annotation (unreviewed entries).

Other members. Genes: efp (Dia5BBH33_09450, A0A8E4BRY5)

Pathway: polypeptide chain elongation (protein biosynthesis) in Dialister hominis.
